Campylobacter fetus subsp. fetus CITCf02
========================================

Carbohydrate-active enzymes of this genome, by CAZy family (locus or protein name [GenBank protein]).
Taxonomy ID: 32019
Lineage: cellular organisms; Bacteria; Pseudomonadati; Campylobacterota; Epsilonproteobacteria; Campylobacterales; Campylobacteraceae; Campylobacter; Campylobacter fetus
Glycoside Hydrolases (GH) in 4 proteins; GlycosylTransferases (GT) in 27 proteins; Carbohydrate Esterases (CE) in 1 proteins

GH3 (1): J5249_00750 [QYA64876.1]
GH23 (2): J5249_01150 [QYA65276.1]; J5249_00107 [QYA64233.1]
GH73 (1): J5249_01694 [QYA65820.1]
GT2 (3): J5249_01336 [QYA65462.1]; J5249_01539 [QYA65665.1]; J5249_00870 [QYA64996.1]
GT4 (10): J5249_01340 [QYA65466.1]; J5249_01547 [QYA65673.1]; J5249_01345 [QYA65471.1]; J5249_01323 [QYA65449.1]; J5249_00492 [QYA64618.1]; J5249_01320 [QYA65446.1]; J5249_01543 [QYA65669.1]; J5249_01324 [QYA65450.1]; J5249_01342 [QYA65468.1]; J5249_01322 [QYA65448.1]
GT4+GT4 (1): J5249_00489 [QYA64615.1]
GT9 (4): J5249_01341 [QYA65467.1]; J5249_01334 [QYA65460.1]; J5249_01346 [QYA65472.1]; J5249_01337 [QYA65463.1]
GT19 (1): J5249_00323 [QYA64449.1]
GT28 (1): J5249_00819 [QYA64945.1]
GT30 (1): J5249_01006 [QYA65132.1]
GT51 (1): J5249_00995 [QYA65121.1]
GT66 (1): J5249_01321 [QYA65447.1]
GT119 (2): J5249_01180 [QYA65306.1]; J5249_00818 [QYA64944.1]
GTnc (2): J5249_01520 [QYA65646.1]; J5249_01343 [QYA65469.1]
CE11 (1): J5249_01433 [QYA65559.1]